Organism: Amborella trichopoda
Source: MapMan bin assignment (PLAZA 5.0)

Genes assigned to this bin (1):
- ATR1156G023

MapMan bin: Secondary metabolism > phenolics > p-coumaroyl-CoA biosynthesis > phenylalanine ammonia lyase activity > substrate adaptor of regulatory SCF ubiquitin ligase (SAGL1)
Identifier: 9.2.1.1.3
Parent bin: Secondary metabolism > phenolics > p-coumaroyl-CoA biosynthesis > phenylalanine ammonia lyase activity
